Urate degradation in Nonomuraea rubra

Class: Purine metabolism. Proteins placed by automatic annotation (unreviewed entries).

Sub-pathway: (S)-allantoin from urate
Step 1 of 3: factor independent urate hydroxylase (EC 1.7.3.3). Genes: HD593_007727 (A0A7X0U2M3)
  urate + O2 + H2O = 5-hydroxyisourate + H2O2 [RHEA:21368]
